glycolysis I (from glucose 6-phosphate) in Laminaria digitata
Subsystem of phaeogem Laminaria digitata MALE, a genome-scale metabolic model of Laminaria digitata. It holds 12 reactions and 156 genes.

reaction | equation | compartment | EC | gene rule | PMID
2-Phospho-D-glycerate hydro-lyase | 2-phospho-D-glycerate <-> phosphoenolpyruvate + H2O | cytosol | - | (L_digitata_M_contig95407_2_1 and L_digitata_M_contig129931_1_1 and L_digitata_M_contig125984_1_1 and L_digitata_M_contig149529_2_1) or (L_digitata_M_contig2503_2_3) or (L_digitata_M_contig76136_1_1) or (L_digitata_M_contig75089_1_1 and L_digitata_M_contig105746_1_1 and L_digitata_M_contig127025_1_1) or (L_digitata_M_contig76136_1_1 and L_digitata_M_contig75089_1_1 and L_digitata_M_contig105746_1_1 and L_digitata_M_contig127025_1_1) or (L_digitata_M_contig75089_1_1 and L_digitata_M_contig127025_1_1) or (L_digitata_M_contig74459_1_1) or (L_digitata_M_contig105746_1_1) or (L_digitata_M_contig148859_1_1) | -
ATP:pyruvate O2-phosphotransferase | H+ + phosphoenolpyruvate + ADP -> pyruvate + ATP | cytosol | - | (L_digitata_M_contig1059_1_1) or (L_digitata_M_contig13664_1_1) or (L_digitata_M_contig101463_1_1 and L_digitata_M_contig28759_1_1) or (L_digitata_M_contig74536_1_1) or (L_digitata_M_contig61022_2_1 and L_digitata_M_contig141242_1_1) or (L_digitata_M_contig87320_2_1 and L_digitata_M_contig138933_1_1) or (L_digitata_M_contig67164_1_1) or (L_digitata_M_contig101830_1_1) or (L_digitata_M_contig101463_1_1) or (L_digitata_M_contig74920_2_1) or (L_digitata_M_contig28759_1_1) or (L_digitata_M_contig111228_1_1 and L_digitata_M_contig78970_1_1) or (L_digitata_M_contig101415_1_1) or (L_digitata_M_contig121522_2_1) or (L_digitata_M_contig104657_1_1) or (L_digitata_M_contig144541_1_1) | -
ATP:pyruvate,water phosphotransferase | H2O + pyruvate + ATP <-> 2 H+ + phosphate + phosphoenolpyruvate + AMP | cytosol | - | (L_digitata_M_contig110178_1_1 and L_digitata_M_contig138195_1_1) or (L_digitata_M_contig143671_1_1) | -
2-Phospho-D-glycerate 2,3-phosphomutase | 2-phospho-D-glycerate <-> 3-phospho-D-glycerate | cytosol | - | (L_digitata_M_contig2903_7_1) or (L_digitata_M_contig4263_3_2) or (L_digitata_M_contig5570_6_1) or (L_digitata_M_contig101671_2_1) or (L_digitata_M_contig996_3_1) or (L_digitata_M_contig6551_1_1) or (L_digitata_M_contig27584_1_1) or (L_digitata_M_contig133701_1_1) or (L_digitata_M_contig55930_1_1) or (L_digitata_M_contig68369_1_1) | -
ATP:3-phospho-D-glycerate 1-phosphotransferase | 3-phospho-D-glycerate + ATP <-> 3-phospho-D-glyceroyl phosphate + ADP | cytosol | - | (L_digitata_M_contig72620_1_1 and L_digitata_M_contig32_6_1 and L_digitata_M_contig12038_1_1) or (L_digitata_M_contig8458_3_1 and L_digitata_M_contig35269_1_1 and L_digitata_M_contig25964_1_1) or (L_digitata_M_contig8072_3_3) or (L_digitata_M_contig14919_1_1) or (L_digitata_M_contig6720_1_1) or (L_digitata_M_contig32_6_1) or (L_digitata_M_contig8458_3_1 and L_digitata_M_contig35269_1_1) or (L_digitata_M_contig8458_3_1) or (L_digitata_M_contig72620_1_1 and L_digitata_M_contig12038_1_1) or (L_digitata_M_contig1294_1_1) or (L_digitata_M_contig4456_2_1) or (L_digitata_M_contig3718_5_1 and L_digitata_M_contig14919_1_1) or (L_digitata_M_contig6053_1_1 and L_digitata_M_contig110965_1_1) or (L_digitata_M_contig25964_1_1) or (L_digitata_M_contig30380_1_1) or (L_digitata_M_contig1294_1_1 and L_digitata_M_contig4456_2_1) or (L_digitata_M_contig44746_2_1) or (L_digitata_M_contig110965_1_1) or (L_digitata_M_contig93499_2_1) or (L_digitata_M_contig91832_1_1) | -
D-Glyceraldehyde-3-phosphate:NAD+ oxidoreductase(phosphorylating) | D-glyceraldehyde 3-phosphate + phosphate + NAD+ <-> H+ + 3-phospho-D-glyceroyl phosphate + NADH | cytosol | - | (L_digitata_M_contig12048_1_4) or (L_digitata_M_contig86293_1_1) or (L_digitata_M_contig86357_1_1) or (L_digitata_M_contig112692_1_1) or (L_digitata_M_contig8194_1_1) or (L_digitata_M_contig3345_1_1) or (L_digitata_M_contig24695_1_1 and L_digitata_M_contig29904_1_1) or (L_digitata_M_contig7044_2_1) or (L_digitata_M_contig87582_1_1) or (L_digitata_M_contig29233_1_1) or (L_digitata_M_contig42286_1_1 and L_digitata_M_contig87582_1_1 and L_digitata_M_contig74175_1_1) or (L_digitata_M_contig112692_1_1 and L_digitata_M_contig12048_1_4) or (L_digitata_M_contig74175_1_1) or (L_digitata_M_contig29233_1_1 and L_digitata_M_contig86357_1_1) or (L_digitata_M_contig24695_1_1) or (L_digitata_M_contig7044_2_1 and L_digitata_M_contig112692_1_1 and L_digitata_M_contig12048_1_4) or (L_digitata_M_contig9947_1_1) or (L_digitata_M_contig143856_2_1) or (L_digitata_M_contig30380_1_1 and L_digitata_M_contig9947_1_1) or (L_digitata_M_contig3345_2_1) or (L_digitata_M_contig29904_1_1) or (L_digitata_M_contig42286_1_1 and L_digitata_M_contig74175_1_1) or (L_digitata_M_contig5341_2_1) or (L_digitata_M_contig7044_1_1) | -
2-Phospho-D-glycerate 2,3-phosphomutase | 2-phospho-D-glycerate <-> 3-phospho-D-glycerate | cytosol | - | (L_digitata_M_contig229_4_2) or (L_digitata_M_contig26921_4_1) or (L_digitata_M_contig27584_1_1) or (L_digitata_M_contig6551_1_1) or (L_digitata_M_contig101671_2_1) or (L_digitata_M_contig229_6_1) or (L_digitata_M_contig5570_6_1) or (L_digitata_M_contig24052_1_1) or (L_digitata_M_contig229_4_2 and L_digitata_M_contig229_6_1) or (L_digitata_M_contig229_8_1) or (L_digitata_M_contig133701_1_1) or (L_digitata_M_contig24052_1_1 and L_digitata_M_contig26921_4_1) | -
beta-D-Glucose 6-phosphate ketol-isomerase | α-D-glucose 6-phosphate <-> β-D-fructofuranose 6-phosphate | cytosol | - | (L_digitata_M_contig21665_1_1 and L_digitata_M_contig16359_1_1) or (L_digitata_M_contig37106_1_1 and L_digitata_M_contig74295_1_1 and L_digitata_M_contig19639_1_1) or (L_digitata_M_contig73969_1_1 and L_digitata_M_contig64905_1_1 and L_digitata_M_contig40960_1_1 and L_digitata_M_contig72709_1_1 and L_digitata_M_contig76389_1_1 and L_digitata_M_contig15999_4_1 and L_digitata_M_contig60214_1_1) or (L_digitata_M_contig37106_1_1 and L_digitata_M_contig3109_4_2 and L_digitata_M_contig74295_1_1 and L_digitata_M_contig19639_1_1) or (L_digitata_M_contig72709_1_1) or (L_digitata_M_contig40960_1_1 and L_digitata_M_contig15999_4_1) or (L_digitata_M_contig16359_1_1) or (L_digitata_M_contig40960_1_1) or (L_digitata_M_contig64905_1_1) or (L_digitata_M_contig15999_4_1) or (L_digitata_M_contig3109_4_2) or (L_digitata_M_contig21665_1_1) or (L_digitata_M_contig73969_1_1) or (L_digitata_M_contig19639_1_1) or (L_digitata_M_contig136575_1_1) or (L_digitata_M_contig116015_2_1) or (L_digitata_M_contig73969_1_1 and L_digitata_M_contig76389_1_1) | -
6-phosphofructokinase | ATP + β-D-fructofuranose 6-phosphate -> H+ + ADP + β-D-fructofuranose 1,6-bisphosphate | cytosol | - | (L_digitata_M_contig9653_4_1) or (L_digitata_M_contig37901_1_1) or (L_digitata_M_contig41681_1_2) or (L_digitata_M_contig10601_1_1 and L_digitata_M_contig37901_1_1 and L_digitata_M_contig66037_1_1) or (L_digitata_M_contig70942_2_1) or (L_digitata_M_contig89997_1_1) or (L_digitata_M_contig66037_1_1) or (L_digitata_M_contig27147_2_1 and L_digitata_M_contig20921_1_1 and L_digitata_M_contig5249_1_1 and L_digitata_M_contig35141_1_1 and L_digitata_M_contig81240_1_1 and L_digitata_M_contig27147_1_1) or (L_digitata_M_contig10601_1_1 and L_digitata_M_contig37901_1_1) or (L_digitata_M_contig27147_2_1 and L_digitata_M_contig20921_1_1 and L_digitata_M_contig5249_1_1 and L_digitata_M_contig35141_1_1 and L_digitata_M_contig81240_1_1) or (L_digitata_M_contig99528_2_1) or (L_digitata_M_contig8124_2_1) or (L_digitata_M_contig117964_1_1) or (L_digitata_M_contig51076_1_1) | -
1,6-Diphosphofructose aldolase | β-D-fructofuranose 1,6-bisphosphate <-> D-glyceraldehyde 3-phosphate + glycerone phosphate | cytosol | - | (L_digitata_M_contig2220_6_1) or (L_digitata_M_contig20458_1_1) or (L_digitata_M_contig213_4_1) or (L_digitata_M_contig2532_1_1) or (L_digitata_M_contig62117_2_1) or (L_digitata_M_contig2874_1_2) or (L_digitata_M_contig46856_1_1 and L_digitata_M_contig111619_2_1 and L_digitata_M_contig35488_1_1 and L_digitata_M_contig72582_1_1 and L_digitata_M_contig121099_1_1 and L_digitata_M_contig22337_1_1) or (L_digitata_M_contig3137_1_2) or (L_digitata_M_contig2220_3_1) or (L_digitata_M_contig22333_1_1) or (L_digitata_M_contig19946_1_1 and L_digitata_M_contig90347_1_1) or (L_digitata_M_contig32976_1_1) or (L_digitata_M_contig32976_1_1 and L_digitata_M_contig19946_1_1 and L_digitata_M_contig90347_1_1) or (L_digitata_M_contig2220_3_1 and L_digitata_M_contig2220_6_1) or (L_digitata_M_contig93499_1_1) or (L_digitata_M_contig62117_2_1 and L_digitata_M_contig71144_1_1) or (L_digitata_M_contig46856_1_1 and L_digitata_M_contig111619_2_1 and L_digitata_M_contig35488_1_1 and L_digitata_M_contig72582_1_1 and L_digitata_M_contig121099_1_1) or (L_digitata_M_contig90347_1_1) or (L_digitata_M_contig80901_3_1 and L_digitata_M_contig123301_2_1) or (L_digitata_M_contig24243_1_1 and L_digitata_M_contig75933_1_1) or (L_digitata_M_contig22337_1_1) or (L_digitata_M_contig103864_1_1) | -
D-Glyceraldehyde-3-phosphate ketol-isomerase | D-glyceraldehyde 3-phosphate <-> glycerone phosphate | cytosol | - | (L_digitata_M_contig12096_1_1) or (L_digitata_M_contig151604_1_1) or (L_digitata_M_contig30380_1_1 and L_digitata_M_contig9947_1_1) or (L_digitata_M_contig3345_1_1) or (L_digitata_M_contig30380_1_1) or (L_digitata_M_contig3345_2_1) or (L_digitata_M_contig12048_1_4) or (L_digitata_M_contig44746_2_1) or (L_digitata_M_contig8458_3_1 and L_digitata_M_contig35269_1_1 and L_digitata_M_contig25964_1_1) or (L_digitata_M_contig9947_1_1) or (L_digitata_M_contig72620_1_1 and L_digitata_M_contig32_6_1 and L_digitata_M_contig12038_1_1) or (L_digitata_M_contig112692_1_1) | -
D-fructose 1,6-diphosphatase | β-D-fructofuranose 1,6-bisphosphate + H2O -> β-D-fructofuranose 6-phosphate + phosphate | cytosol | - | (L_digitata_M_contig16540_4_1) or (L_digitata_M_contig8659_3_1 and L_digitata_M_contig16348_1_2) or (L_digitata_M_contig2867_7_1) or (L_digitata_M_contig477_1_2) or (L_digitata_M_contig14957_4_1) or (L_digitata_M_contig49056_1_1) or (L_digitata_M_contig41562_1_1) or (L_digitata_M_contig154981_1_1) or (L_digitata_M_contig23295_1_1 and L_digitata_M_contig49056_1_1) or (L_digitata_M_contig149672_1_1) or (L_digitata_M_contig16348_1_2) or (L_digitata_M_contig52106_2_1) or (L_digitata_M_contig23295_1_1 and L_digitata_M_contig16540_5_1 and L_digitata_M_contig49056_1_1) or (L_digitata_M_contig16540_5_1) or (L_digitata_M_contig154981_1_1 and L_digitata_M_contig477_1_2 and L_digitata_M_contig14957_4_1 and L_digitata_M_contig41562_1_1) or (L_digitata_M_contig148631_1_1) | -

Genes: L_digitata_M_contig95407_2_1, L_digitata_M_contig129931_1_1, L_digitata_M_contig125984_1_1, L_digitata_M_contig149529_2_1, L_digitata_M_contig2503_2_3, L_digitata_M_contig76136_1_1, L_digitata_M_contig75089_1_1, L_digitata_M_contig105746_1_1, L_digitata_M_contig127025_1_1, L_digitata_M_contig74459_1_1, L_digitata_M_contig148859_1_1, L_digitata_M_contig2903_7_1, L_digitata_M_contig4263_3_2, L_digitata_M_contig5570_6_1, L_digitata_M_contig101671_2_1, L_digitata_M_contig996_3_1, L_digitata_M_contig6551_1_1, L_digitata_M_contig27584_1_1, L_digitata_M_contig133701_1_1, L_digitata_M_contig55930_1_1, L_digitata_M_contig68369_1_1, L_digitata_M_contig9653_4_1, L_digitata_M_contig37901_1_1, L_digitata_M_contig41681_1_2, L_digitata_M_contig10601_1_1, L_digitata_M_contig66037_1_1, L_digitata_M_contig70942_2_1, L_digitata_M_contig89997_1_1, L_digitata_M_contig27147_2_1, L_digitata_M_contig20921_1_1, L_digitata_M_contig5249_1_1, L_digitata_M_contig35141_1_1, L_digitata_M_contig81240_1_1, L_digitata_M_contig27147_1_1, L_digitata_M_contig99528_2_1, L_digitata_M_contig8124_2_1, L_digitata_M_contig117964_1_1, L_digitata_M_contig51076_1_1, L_digitata_M_contig2220_6_1, L_digitata_M_contig20458_1_1, L_digitata_M_contig213_4_1, L_digitata_M_contig2532_1_1, L_digitata_M_contig62117_2_1, L_digitata_M_contig2874_1_2, L_digitata_M_contig46856_1_1, L_digitata_M_contig111619_2_1, L_digitata_M_contig35488_1_1, L_digitata_M_contig72582_1_1, L_digitata_M_contig121099_1_1, L_digitata_M_contig22337_1_1, L_digitata_M_contig3137_1_2, L_digitata_M_contig2220_3_1, L_digitata_M_contig22333_1_1, L_digitata_M_contig19946_1_1, L_digitata_M_contig90347_1_1, L_digitata_M_contig32976_1_1, L_digitata_M_contig93499_1_1, L_digitata_M_contig71144_1_1, L_digitata_M_contig80901_3_1, L_digitata_M_contig123301_2_1, L_digitata_M_contig24243_1_1, L_digitata_M_contig75933_1_1, L_digitata_M_contig103864_1_1, L_digitata_M_contig16540_4_1, L_digitata_M_contig8659_3_1, L_digitata_M_contig16348_1_2, L_digitata_M_contig2867_7_1, L_digitata_M_contig477_1_2, L_digitata_M_contig14957_4_1, L_digitata_M_contig49056_1_1, L_digitata_M_contig41562_1_1, L_digitata_M_contig154981_1_1, L_digitata_M_contig23295_1_1, L_digitata_M_contig149672_1_1, L_digitata_M_contig52106_2_1, L_digitata_M_contig16540_5_1, L_digitata_M_contig148631_1_1, L_digitata_M_contig12048_1_4, L_digitata_M_contig86293_1_1, L_digitata_M_contig86357_1_1, L_digitata_M_contig112692_1_1, L_digitata_M_contig8194_1_1, L_digitata_M_contig3345_1_1, L_digitata_M_contig24695_1_1, L_digitata_M_contig29904_1_1, L_digitata_M_contig7044_2_1, L_digitata_M_contig87582_1_1, L_digitata_M_contig29233_1_1, L_digitata_M_contig42286_1_1, L_digitata_M_contig74175_1_1, L_digitata_M_contig9947_1_1, L_digitata_M_contig143856_2_1, L_digitata_M_contig30380_1_1, L_digitata_M_contig3345_2_1, L_digitata_M_contig5341_2_1, L_digitata_M_contig7044_1_1, L_digitata_M_contig1059_1_1, L_digitata_M_contig13664_1_1, L_digitata_M_contig101463_1_1, L_digitata_M_contig28759_1_1, L_digitata_M_contig74536_1_1, L_digitata_M_contig61022_2_1, L_digitata_M_contig141242_1_1, L_digitata_M_contig87320_2_1, L_digitata_M_contig138933_1_1, L_digitata_M_contig67164_1_1, L_digitata_M_contig101830_1_1, L_digitata_M_contig74920_2_1, L_digitata_M_contig111228_1_1, L_digitata_M_contig78970_1_1, L_digitata_M_contig101415_1_1, L_digitata_M_contig121522_2_1, L_digitata_M_contig104657_1_1, L_digitata_M_contig144541_1_1, L_digitata_M_contig110178_1_1, L_digitata_M_contig138195_1_1, L_digitata_M_contig143671_1_1, L_digitata_M_contig21665_1_1, L_digitata_M_contig16359_1_1, L_digitata_M_contig37106_1_1, L_digitata_M_contig74295_1_1, L_digitata_M_contig19639_1_1, L_digitata_M_contig73969_1_1, L_digitata_M_contig64905_1_1, L_digitata_M_contig40960_1_1, L_digitata_M_contig72709_1_1, L_digitata_M_contig76389_1_1, L_digitata_M_contig15999_4_1, L_digitata_M_contig60214_1_1, L_digitata_M_contig3109_4_2, L_digitata_M_contig136575_1_1, L_digitata_M_contig116015_2_1, L_digitata_M_contig72620_1_1, L_digitata_M_contig32_6_1, L_digitata_M_contig12038_1_1, L_digitata_M_contig8458_3_1, L_digitata_M_contig35269_1_1, L_digitata_M_contig25964_1_1, L_digitata_M_contig8072_3_3, L_digitata_M_contig14919_1_1, L_digitata_M_contig6720_1_1, L_digitata_M_contig1294_1_1, L_digitata_M_contig4456_2_1, L_digitata_M_contig3718_5_1, L_digitata_M_contig6053_1_1, L_digitata_M_contig110965_1_1, L_digitata_M_contig44746_2_1, L_digitata_M_contig93499_2_1, L_digitata_M_contig91832_1_1, L_digitata_M_contig229_4_2, L_digitata_M_contig26921_4_1, L_digitata_M_contig229_6_1, L_digitata_M_contig24052_1_1, L_digitata_M_contig229_8_1, L_digitata_M_contig12096_1_1, L_digitata_M_contig151604_1_1